MapMan bin: Protein translocation > nucleus > nuclear pore complex (NPC) > linker subcomplex > scaffold nucleoporin (NUP88)
Species: Physcomitrium patens
Database: MapMan bin assignment (MapMan store resource 542)
Identifier: 23.5.1.3.2
Parent bin: Protein translocation > nucleus > nuclear pore complex (NPC) > linker subcomplex

Genes assigned to this bin (1):
- pp3c6_24520v3.1
